Pathway: Naphthalene degradation - Pseudoalteromonas xiamenensis
KEGG pathway pxi00626
Organism: Pseudoalteromonas xiamenensis (Prokaryotes > Bacteria > other Gammaproteobacteria > Pseudoalteromonas)
Genes are placed on KEGG's reference pathway by orthology. The organism may not use every step.
Class: Metabolism > Xenobiotics biodegradation and metabolism

## Reactions
  1-Hydroxymethylnaphthalene => 1-Naphthaldehyde. 1-Hydroxymethylnaphthalene + NAD+ <=> 1-Naphthaldehyde + NADH + H+ (R06917, EC 1.1.1.1). Catalysed by S-(hydroxymethyl)glutathione dehydrogenase / alcohol dehydrogenase: J5O05_21245.
  (2-Naphthyl)methanol => 2-Naphthaldehyde. (2-Naphthyl)methanol + NAD+ <=> 2-Naphthaldehyde + NADH + H+ (R06927, EC 1.1.1.1). Catalysed by S-(hydroxymethyl)glutathione dehydrogenase / alcohol dehydrogenase: J5O05_21245.
